Glycolysis in Metabacillus harenarius

Class: Carbohydrate degradation. Proteins placed by automatic annotation (unreviewed entries).

Sub-pathway: D-glyceraldehyde 3-phosphate and glycerone phosphate from D-glucose
Step 2 of 4: glucose-6-phosphate isomerase (EC 5.3.1.9). Genes: pgi (A9C19_03420, A0A1L3MNI0)
  alpha-D-glucose 6-phosphate = beta-D-fructose 6-phosphate [RHEA:11816]
Step 3 of 4: 6-phosphofructokinase (EC 2.7.1.11). Genes: A9C19_02560 (A0A1L3MN43), pfkA (A9C19_04745, A0A1L3MP20), pfkA (A9C19_12605, A0A1L3MT97)
  beta-D-fructose 6-phosphate + ATP = beta-D-fructose 1,6-bisphosphate + ADP + H(+) [RHEA:16109]

Sub-pathway: D-glyceraldehyde 3-phosphate from glycerone phosphate
Step 1 of 1: triose-phosphate isomerase (EC 5.3.1.1). Genes: tpiA (A9C19_02240, A0A1L3MMT9)
  D-glyceraldehyde 3-phosphate = dihydroxyacetone phosphate [RHEA:18585]

Sub-pathway: pyruvate from D-glyceraldehyde 3-phosphate
Step 2 of 5: phosphoglycerate kinase (EC 2.7.2.3). Genes: pgk (A9C19_02235, A0A1L3MMU4)
  (2R)-3-phosphoglycerate + ATP = (2R)-3-phospho-glyceroyl phosphate + ADP [RHEA:14801]
Step 3 of 5: phosphoglycerate mutase (2,3-diphosphoglycerate-dependent) (EC 5.4.2.11); phosphoglycerate mutase (2,3-diphosphoglycerate-independent) (EC 5.4.2.12). Genes: gpmI (A9C19_02245, A0A1L3MMX8)
  (2R)-2-phosphoglycerate = (2R)-3-phosphoglycerate [RHEA:15901]
Step 4 of 5: phosphopyruvate hydratase (EC 4.2.1.11). Genes: eno (A9C19_02250, A0A1L3MMZ1)
  (2R)-2-phosphoglycerate = phosphoenolpyruvate + H2O [RHEA:10164]
Step 5 of 5: pyruvate kinase (EC 2.7.1.40). Genes: A9C19_04750 (A0A1L3MPF2)
  pyruvate + ATP = phosphoenolpyruvate + ADP + H(+) [RHEA:18157]
